# Pentose and glucuronate interconversions - Parasynechococcus marenigrum
KEGG pathway syw00040
Organism: Parasynechococcus marenigrum (Prokaryotes > Bacteria > Cyanobacteriota > Parasynechococcus)
Projected from a reference pathway through KEGG orthologs, so not all of it need apply to this organism.
Class: Metabolism > Carbohydrate metabolism

## Reactions
* UDP-glucose <=> UDP-glucuronate. UDP-glucose + H2O + 2 NAD+ <=> UDP-glucuronate + 2 NADH + 2 H+ (R00286, EC 1.1.1.22). Catalysed by UDPglucose 6-dehydrogenase: Ugd (SYNW0199).
* D-Ribulose 5-phosphate <=> D-Xylulose 5-phosphate (R01529, EC 5.1.3.1). Catalysed by ribulose-phosphate 3-epimerase: rpe (SYNW1115).
* D-Ribulose <=> D-Ribulose 5-phosphate. ATP + D-Ribulose <=> ADP + D-Ribulose 5-phosphate (R01526, EC 2.7.1.47). Catalysed by D-ribulokinase: SYNW1988.
